Regulon: Bradi4g06317 targets
Species: Brachypodium distachyon
Database: PlantRegMap
Method: promoter scan with the factor's binding motif, no further support

Genes with the motif in their promoter (913):
Bradi3g12800, Bradi3g04240, Bradi2g04046, Bradi3g03700, Bradi3g03824, Bradi3g24680, Bradi3g55460, Bradi3g10430, Bradi3g10710, Bradi5g15602, Bradi1g23233, Bradi1g55990, Bradi3g31541, Bradi1g27576, Bradi1g01920, Bradi3g10250, Bradi2g01182, Bradi3g59050, Bradi2g57510, Bradi5g07910, Bradi3g35540, Bradi5g06660, Bradi1g38711, Bradi4g16290, Bradi1g59120,
Bradi2g20087, Bradi3g28834, Bradi2g17620, Bradi1g08070, Bradi3g03710, Bradi2g24100, Bradi3g14100, Bradi2g26840, Bradi5g12847, Bradi2g58025, Bradi3g09050, Bradi3g38870, Bradi1g66100, Bradi1g07140, Bradi1g34793, Bradi2g09970, Bradi3g30990, Bradi3g11583, Bradi4g41340, Bradi1g23635, Bradi4g35465, Bradi1g55693, Bradi2g39800, Bradi1g32040, Bradi4g18770,
Bradi1g30080, Bradi2g30437, Bradi1g58530, Bradi3g11400, Bradi2g52987, Bradi1g61350, Bradi1g63570, Bradi3g07520, Bradi2g14840, Bradi5g12770, Bradi4g39565, Bradi2g26107, Bradi3g00407, Bradi4g43400, Bradi4g30096, Bradi1g47582, Bradi5g02447, Bradi4g42780, Bradi1g23410, Bradi1g63645, Bradi5g04681, Bradi5g10872, Bradi4g20685, Bradi1g68910, Bradi3g44950,
Bradi3g08770, Bradi5g22200, Bradi1g39042, Bradi2g05832, Bradi3g03311, Bradi5g20424, Bradi5g26250, Bradi3g53970, Bradi2g16600, Bradi2g25640, Bradi1g77537, Bradi2g61220, Bradi1g46840, Bradi5g23530, Bradi1g69435, Bradi1g74185, Bradi2g26740, Bradi1g10689, Bradi4g16607, Bradi1g39472, Bradi2g36316, Bradi1g14020, Bradi5g16780, Bradi4g01042, Bradi2g57987,
Bradi3g47120, Bradi1g66420, Bradi2g51580, Bradi5g27590, Bradi4g05897, Bradi1g72920, Bradi3g15303, Bradi1g33240, Bradi2g34390, Bradi3g31440, Bradi1g41947, Bradi3g40994, Bradi2g02842, Bradi1g51592, Bradi3g53670, Bradi4g43710, Bradi2g12933, Bradi3g44907, Bradi2g31280, Bradi3g08225, Bradi1g45551, Bradi2g03560, Bradi2g53180, Bradi4g12350, Bradi1g16490,
Bradi1g31320, Bradi4g01950, Bradi1g71340, Bradi2g08702, Bradi3g34176, Bradi5g18790, Bradi2g04010, Bradi3g21421, Bradi1g32965, Bradi4g29010, Bradi3g06217, Bradi4g06100, Bradi4g07790, Bradi1g78057, Bradi2g12228, Bradi3g08580, Bradi3g35900, Bradi4g02280, Bradi3g20860, Bradi2g15200, Bradi4g06376, Bradi5g21687, Bradi2g33210, Bradi3g54621, Bradi1g54502,
Bradi2g03856, Bradi5g09030, Bradi2g61070, Bradi5g09051, Bradi4g20810, Bradi3g35170, Bradi3g21467, Bradi1g75410, Bradi1g44290, Bradi5g10402, Bradi3g59187, Bradi1g62790, Bradi1g46675, Bradi3g34090, Bradi2g34930, Bradi3g34060, Bradi3g50150, Bradi5g24110, Bradi4g34065, Bradi4g43390, Bradi1g38025, Bradi1g63985, Bradi1g71810, Bradi3g56600, Bradi1g21330,
Bradi3g20980, Bradi1g20050, Bradi3g19931, Bradi4g04109, Bradi3g35270, Bradi2g45143, Bradi5g21840, Bradi1g59060, Bradi3g45380, Bradi3g13715, Bradi3g56132, Bradi4g00780, Bradi3g08590, Bradi1g78090, Bradi3g18510, Bradi4g25930, Bradi2g25580, Bradi5g24220, Bradi1g26771, Bradi1g33280, Bradi1g30920, Bradi2g44864, Bradi3g18700, Bradi3g14490, Bradi1g46880,
Bradi1g52260, Bradi1g71350, Bradi4g21057, Bradi4g22169, Bradi4g02322, Bradi2g35510, Bradi1g10950, Bradi1g74316, Bradi3g29970, Bradi1g19490, Bradi2g61410, Bradi3g31590, Bradi1g33540, Bradi3g28465, Bradi3g05800, Bradi2g28161, Bradi2g36179, Bradi1g24115, Bradi1g54940, Bradi1g01310, Bradi4g28210, Bradi3g36900, Bradi4g24630, Bradi4g17583, Bradi1g48573,
Bradi3g21806, Bradi2g37587, Bradi1g66306, Bradi4g21520, Bradi2g53500, Bradi4g16063, Bradi1g45114, Bradi1g20805, Bradi1g06610, Bradi5g12510, Bradi4g13665, Bradi4g05882, Bradi2g50430, Bradi4g09770, Bradi2g10080, Bradi5g27699, Bradi5g24250, Bradi3g30060, Bradi1g26550, Bradi3g01830, Bradi3g06175, Bradi3g54491, Bradi4g03150, Bradi3g09155, Bradi4g29080,
Bradi3g16767, Bradi2g14710, Bradi3g34617, Bradi4g09794, Bradi2g61161, Bradi3g10787, Bradi3g49270, Bradi4g19497, Bradi2g12937, Bradi1g76800, Bradi1g74450, Bradi4g28240, Bradi1g50090, Bradi5g27467, Bradi4g27672, Bradi4g26681, Bradi3g10845, Bradi2g02622, Bradi3g45530, Bradi2g20325, Bradi2g12150, Bradi1g17760, Bradi1g37876, Bradi4g34722, Bradi4g43690,
Bradi4g16428, Bradi4g31805, Bradi2g34020, Bradi5g06207, Bradi2g56330, Bradi5g03659, Bradi1g58256, Bradi4g13660, Bradi4g00467, Bradi4g08640, Bradi1g75420, Bradi1g31760, Bradi1g18537, Bradi5g03261, Bradi4g18368, Bradi3g45590, Bradi3g21597, Bradi4g44027, Bradi4g24830, Bradi2g10910, Bradi3g30290, Bradi3g35305, Bradi4g09437, Bradi1g26840, Bradi4g21930,
Bradi2g17040, Bradi4g17020, Bradi1g60730, Bradi2g24975, Bradi4g35214, Bradi1g21600, Bradi4g30665, Bradi3g03627, Bradi3g58610, Bradi3g35280, Bradi1g00300, Bradi3g44530, Bradi3g42524, Bradi1g37183, Bradi1g19599, Bradi1g58615, Bradi3g15050, Bradi3g10697, Bradi3g21740, Bradi1g47367, Bradi2g38660, Bradi4g22270, Bradi5g08330, Bradi1g18070, Bradi2g50650,
Bradi1g09080, Bradi4g44634, Bradi4g40030, Bradi3g14880, Bradi3g60460, Bradi3g56240, Bradi4g26550, Bradi1g08525, Bradi1g01958, Bradi5g09411, Bradi3g51457, Bradi5g25070, Bradi4g28280, Bradi4g26710, Bradi1g59270, Bradi1g17510, Bradi1g05810, Bradi4g14070, Bradi2g21390, Bradi5g13128, Bradi4g08340, Bradi4g01200, Bradi1g45420, Bradi1g75075, Bradi1g29441,
Bradi3g55680, Bradi2g04336, Bradi1g65575, Bradi1g77630, Bradi1g18320, Bradi1g02103, Bradi5g14200, Bradi1g35600, Bradi4g10055, Bradi2g36772, Bradi1g34375, Bradi5g02190, Bradi3g05240, Bradi5g03133, Bradi4g01717, Bradi4g17447, Bradi3g18945, Bradi4g20680, Bradi1g52445, Bradi3g51160, Bradi2g26720, Bradi1g37943, Bradi3g56972, Bradi3g53233, Bradi2g20480,
Bradi3g34618, Bradi1g59280, Bradi3g51840, Bradi3g28308, Bradi2g39671, Bradi1g44938, Bradi5g02880, Bradi3g57920, Bradi3g21272, Bradi1g19980, Bradi3g06651, Bradi4g23350, Bradi5g25983, Bradi5g13724, Bradi2g15840, Bradi4g16446, Bradi2g26272, Bradi4g20940, Bradi1g35956, Bradi1g32860, Bradi3g38820, Bradi1g10422, Bradi2g34407, Bradi4g27370, Bradi1g00287,
Bradi2g45690, Bradi5g24990, Bradi1g02680, Bradi1g18430, Bradi1g35040, Bradi4g08330, Bradi1g35540, Bradi4g16000, Bradi3g13100, Bradi5g08370, Bradi1g22205, Bradi2g47650, Bradi4g30690, Bradi3g00420, Bradi1g03260, Bradi3g10887, Bradi4g27988, Bradi5g24040, Bradi3g14031, Bradi3g01540, Bradi3g48051, Bradi3g14740, Bradi4g05540, Bradi5g22205, Bradi1g38974,
Bradi2g21255, Bradi2g58317, Bradi5g03275, Bradi1g23213, Bradi1g08727, Bradi1g12510, Bradi4g27870, Bradi1g53654, Bradi2g25966, Bradi3g35236, Bradi4g32414, Bradi4g35030, Bradi1g16980, Bradi1g29321, Bradi1g64823, Bradi1g50770, Bradi1g35715, Bradi4g01820, Bradi3g55150, Bradi3g10350, Bradi3g58620, Bradi3g60920, Bradi5g26017, Bradi1g19230, Bradi2g28133,
Bradi1g60750, Bradi3g03990, Bradi3g06040, Bradi2g18455, Bradi3g49197, Bradi4g44451, Bradi1g55510, Bradi4g21575, Bradi3g05990, Bradi3g15290, Bradi4g17230, Bradi1g10260, Bradi2g31800, Bradi2g25646, Bradi3g28520, Bradi1g55660, Bradi2g41300, Bradi3g30610, Bradi3g52830, Bradi5g07240, Bradi1g58675, Bradi5g25850, Bradi2g45140, Bradi2g26958, Bradi5g08767,
Bradi1g28743, Bradi5g18870, Bradi1g75425, Bradi5g12860, Bradi5g26861, Bradi3g05203, Bradi1g68505, Bradi1g46873, Bradi1g34000, Bradi1g10440, Bradi2g27890, Bradi1g29520, Bradi3g22908, Bradi3g14096, Bradi2g11230, Bradi1g23726, Bradi1g60610, Bradi2g25745, Bradi4g38430, Bradi1g62020, Bradi3g00710, Bradi1g22710, Bradi3g36437, Bradi3g03587, Bradi3g15837,
Bradi5g19270, Bradi5g21120, Bradi1g33590, Bradi1g17630, Bradi3g19836, Bradi2g01146, Bradi4g31430, Bradi3g45570, Bradi3g14943, Bradi1g30377, Bradi1g06550, Bradi1g47920, Bradi3g55270, Bradi3g36620, Bradi2g04076, Bradi1g77560, Bradi1g14050, Bradi2g14375, Bradi4g05458, Bradi2g14540, Bradi1g69446, Bradi3g00430, Bradi3g38708, Bradi1g60040, Bradi2g21186,
Bradi2g01130, Bradi1g04470, Bradi3g39177, Bradi2g26620, Bradi2g35350, Bradi1g43915, Bradi3g55277, Bradi3g22845, Bradi4g20986, Bradi1g51589, Bradi1g47820, Bradi1g21990, Bradi1g28317, Bradi4g23842, Bradi2g34413, Bradi3g15990, Bradi3g18280, Bradi3g37696, Bradi3g55317, Bradi1g60817, Bradi3g48190, Bradi2g01270, Bradi4g41359, Bradi3g35732, Bradi1g72650,
Bradi3g53095, Bradi5g10904, Bradi3g29300, Bradi1g02071, Bradi4g12001, Bradi1g28926, Bradi4g36630, Bradi1g02247, Bradi1g51467, Bradi2g00803, Bradi3g53227, Bradi1g45670, Bradi3g30300, Bradi3g56350, Bradi1g77990, Bradi3g14800, Bradi1g42410, Bradi1g45880, Bradi3g42869, Bradi1g25380, Bradi3g49020, Bradi2g03990, Bradi5g02330, Bradi2g18980, Bradi5g20260,
Bradi3g13460, Bradi5g07901, Bradi1g72120, Bradi4g20470, Bradi1g53550, Bradi3g41834, Bradi4g43560, Bradi1g30240, Bradi1g50620, Bradi3g22450, Bradi3g14771, Bradi2g41265, Bradi4g29920, Bradi3g33277, Bradi3g60160, Bradi5g17330, Bradi4g10250, Bradi5g12100, Bradi1g35780, Bradi3g45290, Bradi3g09240, Bradi3g02170, Bradi1g54955, Bradi3g20926, Bradi1g60090,
Bradi1g36700, Bradi1g04030, Bradi2g14256, Bradi1g01047, Bradi4g02673, Bradi4g42081, Bradi4g00870, Bradi4g43970, Bradi4g36962, Bradi1g07686, Bradi5g09405, Bradi2g33663, Bradi3g55350, Bradi5g00610, Bradi2g45675, Bradi2g59937, Bradi4g06556, Bradi3g48220, Bradi4g29516, Bradi4g22240, Bradi1g78530, Bradi5g22362, Bradi4g11456, Bradi2g45300, Bradi1g69044,
Bradi4g33133, Bradi2g28137, Bradi2g13060, Bradi3g46476, Bradi2g13170, Bradi1g31270, Bradi2g16320, Bradi3g39032, Bradi3g00480, Bradi1g15140, Bradi3g56230, Bradi3g20514, Bradi1g14450, Bradi4g23160, Bradi4g11338, Bradi4g31046, Bradi2g50900, Bradi2g60306, Bradi4g03260, Bradi3g29516, Bradi2g01060, Bradi1g47800, Bradi4g24515, Bradi1g10175, Bradi3g38300,
Bradi1g09737, Bradi1g34447, Bradi5g02832, Bradi3g06070, Bradi1g21787, Bradi2g07820, Bradi3g30310, Bradi4g16630, Bradi2g18888, Bradi2g20400, Bradi1g65977, Bradi3g39810, Bradi1g36920, Bradi2g01258, Bradi2g20186, Bradi2g58720, Bradi1g25630, Bradi2g49590, Bradi4g31930, Bradi2g38470, Bradi1g51507, Bradi2g29950, Bradi4g39790, Bradi4g01687, Bradi1g23080,
Bradi2g51510, Bradi3g53170, Bradi3g23675, Bradi2g32260, Bradi4g04344, Bradi1g29690, Bradi1g00730, Bradi1g24790, Bradi2g30841, Bradi4g16820, Bradi3g17398, Bradi1g22940, Bradi3g38150, Bradi1g14070, Bradi5g03640, Bradi2g39880, Bradi4g29512, Bradi4g20731, Bradi3g19980, Bradi1g04390, Bradi3g59237, Bradi4g07350, Bradi1g02510, Bradi3g19780, Bradi1g18760,
Bradi4g29250, Bradi5g03628, Bradi4g10231, Bradi4g42337, Bradi3g44232, Bradi4g41890, Bradi3g29790, Bradi1g53410, Bradi1g03947, Bradi3g39420, Bradi3g50726, Bradi1g73020, Bradi1g09400, Bradi3g52740, Bradi3g15304, Bradi3g57770, Bradi1g56215, Bradi5g17820, Bradi3g20770, Bradi4g26106, Bradi1g72910, Bradi3g40007, Bradi1g48994, Bradi1g25670, Bradi5g16310,
Bradi2g06900, Bradi3g41630, Bradi4g14625, Bradi5g15540, Bradi1g75595, Bradi3g04730, Bradi4g06680, Bradi1g74000, Bradi3g50310, Bradi3g44900, Bradi1g34850, Bradi3g29793, Bradi4g00940, Bradi2g25170, Bradi2g00970, Bradi1g66410, Bradi1g62840, Bradi4g22760, Bradi4g09976, Bradi1g65451, Bradi2g16854, Bradi1g69530, Bradi1g34807, Bradi1g64010, Bradi5g24460,
Bradi5g16882, Bradi5g10336, Bradi3g01583, Bradi2g41070, Bradi3g59660, Bradi4g11453, Bradi2g02621, Bradi4g35977, Bradi2g42190, Bradi2g59370, Bradi2g14981, Bradi4g24445, Bradi3g55940, Bradi3g02810, Bradi4g37730, Bradi1g05580, Bradi1g51660, Bradi3g19390, Bradi2g61400, Bradi5g23150, Bradi3g08010, Bradi4g45430, Bradi4g07932, Bradi1g62037, Bradi2g51650,
Bradi3g00158, Bradi4g27550, Bradi3g52040, Bradi1g68102, Bradi1g57900, Bradi1g55780, Bradi3g53520, Bradi3g59057, Bradi3g29191, Bradi2g59226, Bradi4g37597, Bradi1g25010, Bradi1g77460, Bradi5g10600, Bradi2g06730, Bradi1g18490, Bradi3g06170, Bradi1g52220, Bradi2g37670, Bradi1g48681, Bradi1g67570, Bradi3g31510, Bradi3g52880, Bradi4g06562, Bradi4g06230,
Bradi4g36830, Bradi5g16720, Bradi3g29200, Bradi4g02390, Bradi3g18586, Bradi1g58370, Bradi4g01887, Bradi2g01643, Bradi2g26383, Bradi2g31107, Bradi2g25755, Bradi5g10851, Bradi1g56990, Bradi3g38777, Bradi4g09132, Bradi3g17780, Bradi4g14285, Bradi4g39110, Bradi1g37679, Bradi3g29333, Bradi4g13684, Bradi5g02870, Bradi4g04089, Bradi1g55492, Bradi4g43538,
Bradi4g33895, Bradi4g29230, Bradi1g13356, Bradi5g16190, Bradi2g43971, Bradi5g18546, Bradi3g16758, Bradi3g12970, Bradi1g35530, Bradi4g06371, Bradi5g08360, Bradi2g26355, Bradi3g34517, Bradi3g09087, Bradi1g32247, Bradi3g06493, Bradi3g36000, Bradi5g08273, Bradi1g47250, Bradi4g08200, Bradi3g05150, Bradi4g36130, Bradi1g06160, Bradi1g69917, Bradi4g26900,
Bradi2g59200, Bradi1g15126, Bradi1g30150, Bradi4g25853, Bradi2g55580, Bradi2g62502, Bradi2g54385, Bradi5g18397, Bradi2g33475, Bradi3g32251, Bradi1g04430, Bradi1g32939, Bradi1g14410, Bradi2g02846, Bradi5g11120, Bradi4g03620, Bradi1g78805, Bradi4g02312, Bradi1g23226, Bradi1g45930, Bradi1g32945, Bradi5g13895, Bradi3g45727, Bradi1g32070, Bradi3g54910,
Bradi3g11060, Bradi3g18410, Bradi1g18476, Bradi3g04993, Bradi2g22919, Bradi2g06160, Bradi3g43440, Bradi3g13200, Bradi3g10071, Bradi5g20670, Bradi3g22357, Bradi3g09785, Bradi4g14247, Bradi3g03010, Bradi5g23420, Bradi4g26610, Bradi5g01210, Bradi3g20970, Bradi1g11290, Bradi4g32265, Bradi1g50965, Bradi2g16910, Bradi1g29240, Bradi1g35852, Bradi3g34771,
Bradi1g76630, Bradi3g45040, Bradi1g12095, Bradi1g61885, Bradi3g54210, Bradi4g13290, Bradi4g37550, Bradi1g53700, Bradi1g63446, Bradi4g31840, Bradi1g60860, Bradi1g17210, Bradi4g19156
